A KEGG organism pathway
Organism: Bacillus albus (Prokaryotes > Bacteria > Bacilli > Bacillus)
Derived from the reference map by orthology, which does not show that the pathway is active here.

Reaction sequence 1:
Step 1: Chorismate <=> Isochorismate (R01717, EC 5.4.4.2). Catalysed by isochorismate synthase: dhbC (QRY64_14075); menaquinone-specific isochorismate synthase: QRY64_27215.
Step 2: Isochorismate => 2-Succinyl-5-enolpyruvyl-6-hydroxy-3-cyclohexene-1-carboxylate. Isochorismate + 2-Oxoglutarate <=> 2-Succinyl-5-enolpyruvyl-6-hydroxy-3-cyclohexene-1-carboxylate + CO2 (R08165, EC 2.2.1.9). Catalysed by 2-succinyl-5-enolpyruvyl-6-hydroxy-3-cyclohexene-1-carboxylate synthase: menD (QRY64_27210).
Step 3: 2-Succinyl-5-enolpyruvyl-6-hydroxy-3-cyclohexene-1-carboxylate => (1R,6R)-6-Hydroxy-2-succinylcyclohexa-2,4-diene-1-carboxylate. 2-Succinyl-5-enolpyruvyl-6-hydroxy-3-cyclohexene-1-carboxylate <=> (1R,6R)-6-Hydroxy-2-succinylcyclohexa-2,4-diene-1-carboxylate + Pyruvate (R08166, EC 4.2.99.20). Catalysed by 2-succinyl-6-hydroxy-2,4-cyclohexadiene-1-carboxylate synthase: menH (QRY64_27205).
Step 4: (1R,6R)-6-Hydroxy-2-succinylcyclohexa-2,4-diene-1-carboxylate => 2-Succinylbenzoate. 2-Succinylbenzoate + H2O <=> (1R,6R)-6-Hydroxy-2-succinylcyclohexa-2,4-diene-1-carboxylate (R04031, EC 4.2.1.113). Catalysed by o-succinylbenzoate synthase: menC (QRY64_27190).
Step 5: 2-Succinylbenzoate => 2-Succinylbenzoyl-CoA. ATP + 2-Succinylbenzoate + CoA <=> AMP + Diphosphate + 2-Succinylbenzoyl-CoA (R04030, EC 6.2.1.26). Catalysed by o-succinylbenzoate---CoA ligase: QRY64_27195.
Step 6: 2-Succinylbenzoyl-CoA <=> 1,4-Dihydroxy-2-naphthoyl-CoA. 2-Succinylbenzoyl-CoA <=> 1,4-Dihydroxy-2-naphthoyl-CoA + H2O (R07263, EC 4.1.3.36). Catalysed by naphthoate synthase: menB (QRY64_27200).
Step 7: 1,4-Dihydroxy-2-naphthoyl-CoA => 1,4-Dihydroxy-2-naphthoate. 1,4-Dihydroxy-2-naphthoyl-CoA + H2O <=> 1,4-Dihydroxy-2-naphthoate + CoA (R07262, EC 3.1.2.28). Catalysed by 1,4-dihydroxy-2-naphthoyl-CoA hydrolase: QRY64_27530.
Step 8: 1,4-Dihydroxy-2-naphthoate + all-trans-Polyprenyl diphosphate => Demethylmenaquinol. all-trans-Polyprenyl diphosphate + 1,4-Dihydroxy-2-naphthoate <=> Demethylmenaquinol + Diphosphate + CO2 (R10757, EC 2.5.1.74). Catalysed by 1,4-dihydroxy-2-naphthoate polyprenyltransferase: menA (QRY64_18090), QRY64_27220.
Step 9: Demethylmenaquinol => Menaquinol. Demethylmenaquinol + S-Adenosyl-L-methionine <=> Menaquinol + S-Adenosyl-L-homocysteine (R09736, EC 2.1.1.163). Catalysed by demethylmenaquinone methyltransferase / 2-methoxy-6-polyprenyl-1,4-benzoquinol methylase: menG (QRY64_09980).

Further reactions:
* 2-Methoxy-6-all-trans-polyprenyl-1,4-benzoquinol => 5-Methoxy-2-methyl-3-(all-trans-polyprenyl)benzene-1,4-diol. S-Adenosyl-L-methionine + 2-Methoxy-6-all-trans-polyprenyl-1,4-benzoquinol <=> S-Adenosyl-L-homocysteine + 5-Methoxy-2-methyl-3-(all-trans-polyprenyl)benzene-1,4-diol (R09737, EC 2.1.1.201). Catalysed by demethylmenaquinone methyltransferase / 2-methoxy-6-polyprenyl-1,4-benzoquinol methylase: menG.
* Phylloquinone => Phylloquinol. Phylloquinone + NADH + H+ <=> Phylloquinol + NAD+ (R03816, EC 1.6.5.2). Catalysed by NAD(P)H dehydrogenase (quinone): QRY64_19185, QRY64_27720.
* Menaquinone => Menaquinol. Menaquinone + H+ + NADH <=> Menaquinol + NAD+ (R02964, EC 1.6.5.2). Catalysed by NAD(P)H dehydrogenase (quinone): QRY64_19185, QRY64_27720.
* 3-(4-Hydroxyphenyl)pyruvate => Homogentisate. 3-(4-Hydroxyphenyl)pyruvate + Oxygen <=> Homogentisate + CO2 (R02521, EC 1.13.11.27). Catalysed by 4-hydroxyphenylpyruvate dioxygenase: hppD (QRY64_03620).
* 2-Polyprenyl-6-methoxy-1,4-benzoquinone + S-Adenosyl-L-methionine <=> 2-Polyprenyl-3-methyl-6-methoxy-1,4-benzoquinone + S-Adenosyl-L-homocysteine (R08774). Catalysed by demethylmenaquinone methyltransferase / 2-methoxy-6-polyprenyl-1,4-benzoquinol methylase: menG.

Name of this pathway: Ubiquinone and other terpenoid-quinone biosynthesis - Bacillus albus
KEGG pathway balu00130
Class: Metabolism > Metabolism of cofactors and vitamins

Ubiquinone (UQ), also called coenzyme Q, and plastoquinone (PQ) are electron carriers in oxidative phosphorylation and photosynthesis, respectively. The quinoid nucleus of ubiquinone is derived from the shikimate pathway; 4-hydroxybenzoate is directly formed from chorismate in bacteria, while it can be formed from either chorismate or tyrosine in yeast. The following biosynthesis of terpenoid moiety involves reactions of prenylation, decarboxylation, and three hydroxylations alternating with three methylations. The order of these reactions are somewhat different between bacteria and yeast. Phylloquinone (vitamin K1), menaquinone (vitamin K2), and tocopherol (vitamin E) are fat-soluble vitamins. Phylloquinone is a compound present in all photosynthetic plants serving as a cofactor for photosystem I-mediated electron transport. Menaquinone is an obligatory component of the electron-transfer pathway in bacteria.

Modules complete in this genome:
* Menaquinone biosynthesis, chorismate (+ polyprenyl-PP) => menaquinol (M00116)
